One subsystem of EMBL GEMs Ekhidna lutea DSM 19307, a genome-scale metabolic model of Ekhidna lutea DSM 19307: 4 reactions and 2 genes.
The model file names no subsystems; reactions are grouped by the subsystem or pathway that their identifiers have in BiGG, VMH, KEGG or MetaCyc, so a group may be only a fragment of its pathway.

- H2O + 2-Methylprop-2-enoyl-CoA → (S)-3-Hydroxyisobutyryl-CoA in the cytosol. 3-hydroxyacyl-CoA dehydratase (3-hydroxyisobutyryl-CoA) (mitochondria) (EC 4.2.1.17), no gene assigned.
- H2O + Trans-2-Methylbut-2-enoyl-CoA ⇌ (S)-3-Hydroxy-2-methylbutyryl-CoA in the cytosol. 2 Methylprop 2 enoyl CoA  2 Methylbut 2 enoyl CoA (EC 4.2.1.17), no gene assigned.
- NAD+ + (S)-3-Hydroxy-2-methylbutyryl-CoA ⇌ H+ + NADH + 2-Methyl-3-acetoacetyl-CoA in the cytosol. 3 hydroxyacyl CoA dehydrogenase  2 Methylacetoacetyl CoA (EC 1.1.1.35), encoded by WP_089355024.1.
- CoA + 2-Methyl-3-acetoacetyl-CoA → Acetyl-CoA + Propanoyl-CoA in the cytosol. 2-Methylacetyl-CoA thiolase (EC 2.3.1.9), encoded by WP_089355022.1.

Subsystem: Valine, leucine and isoleucine degradation